Complex: Predicted complex ROR2-RTL9-UGT1A10-UGT1A7 and others
Organism: Homo sapiens
Complex Portal accession: CPX-19320

Components:
- UGT1A9 (UDP-glucuronosyltransferase 1A9, UniProt O60656)
- ROR2 (Tyrosine-protein kinase transmembrane receptor ROR2, UniProt Q01974)
- RTL9 (Retrotransposon Gag-like protein 9, UniProt Q8NET4)
- UGT1A7 (UDP-glucuronosyltransferase 1A7, UniProt Q9HAW7)
- UGT1A10 (UDP-glucuronosyltransferase 1A10, UniProt Q9HAW8)
- UGT1A8 (UDP-glucuronosyltransferase 1A8, UniProt Q9HAW9)

hu.MAP: huMAP3_12137.1
Evidence: machine learning method evidence used in automatic assertion (ECO:0008004)